Organism: Zoysia japonica ssp. nagirizaki
Source: MapMan bin assignment (PLAZA 5.0)

Translocase component (1):
Zjn_sc00144.1.g00210.1.es.mkhc

Component MHF1 (1):
Zjn_sc00006.1.g04750.1.am.mk

MapMan bin: Cell cycle organisation > mitosis and meiosis > meiotic recombination > meiotic crossover > FANCM-MHF DNA remodeling complex
Identifier: 13.3.5.5.4
Parent bin: Cell cycle organisation > mitosis and meiosis > meiotic recombination > meiotic crossover
Child terms with annotated genes: Cell cycle organisation > mitosis and meiosis > meiotic recombination > meiotic crossover > FANCM-MHF DNA remodeling complex > DNA translocase component FANCM (1); Cell cycle organisation > mitosis and meiosis > meiotic recombination > meiotic crossover > FANCM-MHF DNA remodeling complex > component MHF1 (1)
